D-Alanine metabolism in Candidatus Campylobacter infans
Subsystem of 2561898.4 (emmamglass/ProbioticsAndWomensHealth), a genome-scale metabolic model of Candidatus Campylobacter infans. It holds 3 reactions and 7 genes.
The model file names no subsystems; reactions are grouped by the subsystem or pathway that their identifiers have in BiGG, VMH, KEGG or MetaCyc, so a group may be only a fragment of its pathway.
Identifiers like cfp:CR44_07805 are KEGG genes, often of other species, which seem to stand in for this genome's matching genes.

reaction | equation | compartment | EC | gene rule | PMID
ALAR | L-Alanine <=> D-Alanine | cytosol | 5.1.1.1 | cfp:CR44_07805 | -
D-Alanine:poly(ribitol phosphate) ligase (AMP-forming) | (Ribitol phosphate)n + ATP + D-Alanine <=> O-D-Alanyl-poly(ribitol phosphate) + PPi + AMP + H+ | cytosol | 6.1.1.13 | euu:ADJ67_06180 or cjd:JJD26997_0415 or clx:CLAN_0216 or clx:CLAN_0214 or cff:CFF8240_1464 | -
ALAALAr | ATP + 2 D-Alanine => ADP + Phosphate + H+ + Ala-Ala | cytosol | 6.3.2.4 | clx:CLAN_0663 | -

Genes: cfp:CR44_07805, euu:ADJ67_06180, cjd:JJD26997_0415, clx:CLAN_0216, clx:CLAN_0214, cff:CFF8240_1464, clx:CLAN_0663